# Protein biosynthesis > organellar translation machinery > aminoacyl-tRNA formation

Organism: Solanum tuberosum
Source: MapMan bin assignment (Mercator4 v7, UniTato)

17 > 6 > 3 > 3 (2):
- Soltu.DM.01G051990
- Soltu.DM.01G052000

Protein biosynthesis > organellar translation machinery > aminoacyl-tRNA formation > aspartate-tRNA ligase *(OKI1) (1):
- Soltu.DM.01G046130

Protein biosynthesis > organellar translation machinery > aminoacyl-tRNA formation > lysine-tRNA ligase *(OVA5) (1):
- Soltu.DM.01G000910

Protein biosynthesis > organellar translation machinery > aminoacyl-tRNA formation > phenylalanine-tRNA ligase (1):
- Soltu.DM.05G026950

Protein biosynthesis > organellar translation machinery > aminoacyl-tRNA formation > proline-tRNA ligase *(OVA6) (1):
- Soltu.DM.01G036050

17 > 6 > 3 > 7 (1):
- Soltu.DM.07G016140

Protein biosynthesis > organellar translation machinery > aminoacyl-tRNA formation > tyrosine-tRNA ligase (1):
Soltu.DM.07G004190

Protein biosynthesis > organellar translation machinery > aminoacyl-tRNA formation > tryptophan-tRNA ligase *(OVA4) (1):
Soltu.DM.12G004510

17 > 6 > 3 > 10 (1):
Soltu.DM.01G051580

17 > 6 > 3 > 11 (1):
- Soltu.DM.03G023850

Protein biosynthesis > organellar translation machinery > aminoacyl-tRNA formation > glycine-tRNA ligase *(EDD1) (1):
Soltu.DM.01G030840

Protein biosynthesis > organellar translation machinery > aminoacyl-tRNA formation > histidine-tRNA ligase (1):
Soltu.DM.03G033710

Protein biosynthesis > organellar translation machinery > aminoacyl-tRNA formation > leucine-tRNA ligase (1):
- Soltu.DM.02G020520

Protein biosynthesis > organellar translation machinery > aminoacyl-tRNA formation > methionine-tRNA ligase *(OVA1) (1):
Soltu.DM.05G025130

Protein biosynthesis > organellar translation machinery > aminoacyl-tRNA formation > serine-tRNA ligase *(OVA7) (1):
Soltu.DM.04G030190

17 > 6 > 3 > 17 (1):
- Soltu.DM.01G023040

Protein biosynthesis > organellar translation machinery > aminoacyl-tRNA formation > glutamyl-tRNA-dependent amidotransferase complex (3):
Soltu.DM.10G003480, Soltu.DM.07G024300, Soltu.DM.09G027560

Identifier: 17.6.3
Parent bin: Protein biosynthesis > organellar translation machinery
Child terms with annotated genes: 17 > 6 > 3 > 3 (2); Protein biosynthesis > organellar translation machinery > aminoacyl-tRNA formation > aspartate-tRNA ligase *(OKI1) (1); Protein biosynthesis > organellar translation machinery > aminoacyl-tRNA formation > lysine-tRNA ligase *(OVA5) (1); Protein biosynthesis > organellar translation machinery > aminoacyl-tRNA formation > phenylalanine-tRNA ligase (1); Protein biosynthesis > organellar translation machinery > aminoacyl-tRNA formation > proline-tRNA ligase *(OVA6) (1); 17 > 6 > 3 > 7 (1); Protein biosynthesis > organellar translation machinery > aminoacyl-tRNA formation > tyrosine-tRNA ligase (1); Protein biosynthesis > organellar translation machinery > aminoacyl-tRNA formation > tryptophan-tRNA ligase *(OVA4) (1); 17 > 6 > 3 > 10 (1); 17 > 6 > 3 > 11 (1); Protein biosynthesis > organellar translation machinery > aminoacyl-tRNA formation > glycine-tRNA ligase *(EDD1) (1); Protein biosynthesis > organellar translation machinery > aminoacyl-tRNA formation > histidine-tRNA ligase (1); Protein biosynthesis > organellar translation machinery > aminoacyl-tRNA formation > leucine-tRNA ligase (1); Protein biosynthesis > organellar translation machinery > aminoacyl-tRNA formation > methionine-tRNA ligase *(OVA1) (1); Protein biosynthesis > organellar translation machinery > aminoacyl-tRNA formation > serine-tRNA ligase *(OVA7) (1); 17 > 6 > 3 > 17 (1); Protein biosynthesis > organellar translation machinery > aminoacyl-tRNA formation > glutamyl-tRNA-dependent amidotransferase complex (3)
